Adenosylcobalamin biosynthesis in Nocardioides currus

Class: Cofactor biosynthesis. Proteins placed by automatic annotation (unreviewed entries).

Sub-pathway: cob(II)yrinate a,c-diamide from precorrin-2 (aerobic route)
Step 9 of 10: hydrogenobyrinic acid a,c-diamide synthase (glutamine-hydrolyzing) (EC 6.3.5.9). Genes: cobB (C7S10_13785, A0A2R7YV12)
  hydrogenobyrinate + 2 L-glutamine + 2 ATP + 2 H2O = hydrogenobyrinate a,c-diamide + 2 L-glutamate + 2 ADP + 2 phosphate + 2 H(+) [RHEA:12544]

Sub-pathway: adenosylcobalamin from cob(II)yrinate a,c-diamide
Step 2 of 7: corrinoid adenosyltransferase (EC 2.5.1.17). Genes: C7S10_14410 (A0A2R7YVH0)
  2 cob(II)alamin + reduced [electron-transfer flavoprotein] + 2 ATP = 2 adenosylcob(III)alamin + 2 triphosphate + oxidized [electron-transfer flavoprotein] + 3 H(+) [RHEA:28671]
  2 cob(II)yrinate a,c diamide + reduced [electron-transfer flavoprotein] + 2 ATP = 2 adenosylcob(III)yrinate a,c-diamide + 2 triphosphate + oxidized [electron-transfer flavoprotein] + 3 H(+) [RHEA:11528]
Step 5 of 7: adenosylcobinamide-phosphate guanylyltransferase (EC 2.7.7.62); adenosylcobinamide kinase (EC 2.7.1.156). Genes: C7S10_13850 (A0A2R7YV23)
  adenosylcob(III)inamide phosphate + GTP + H(+) = adenosylcob(III)inamide-GDP + diphosphate [RHEA:22712]
  adenosylcob(III)inamide + GTP = adenosylcob(III)inamide phosphate + GDP + H(+) [RHEA:15765]
  adenosylcob(III)inamide + ATP = adenosylcob(III)inamide phosphate + ADP + H(+) [RHEA:15769]
Step 7 of 7: adenosylcobinamide-GDP ribazoletransferase (EC 2.7.8.26). Genes: cobS (C7S10_13795, A0A2R7YV91)
  alpha-ribazole + adenosylcob(III)inamide-GDP = adenosylcob(III)alamin + GMP + H(+) [RHEA:16049]
  alpha-ribazole 5'-phosphate + adenosylcob(III)inamide-GDP = adenosylcob(III)alamin 5'-phosphate + GMP + H(+) [RHEA:23560]

Not placed at a step:
Other members. Genes: cobQ (C7S10_13860, A0A2R7YVY4), C7S10_13855 (A0A2R7YWG6), C7S10_13770 (A0A2R7YWN3), C7S10_08695 (A0A2R7Z0D9), C7S10_08690 (A0A2R7Z0P1), C7S10_08700 (A0A2R7Z1Q7)
